A KEGG organism pathway
Organism: Actinocatenispora thailandica (Prokaryotes > Bacteria > Actinomycetota > Actinocatenispora)
The steps and any description are KEGG's general ones. This genome's genes are matched to them by orthology.

## Reaction sequence 1 (genes listed for only part of it)
1) Tetrahydrofolate <=> 5,10-Methylenetetrahydrofolate. 5,10-Methylenetetrahydrofolate + Glycine + H2O <=> Tetrahydrofolate + L-Serine (R00945, EC 2.1.2.1). Catalysed by glycine hydroxymethyltransferase: glyA_1 (Athai_07270), glyA_2 (Athai_26590).
2) 5,10-Methylenetetrahydrofolate <=> 5,10-Methenyltetrahydrofolate. 5,10-Methylenetetrahydrofolate + NADP+ <=> 5,10-Methenyltetrahydrofolate + NADPH (R01220, EC 1.5.1.5). Catalysed by methylenetetrahydrofolate dehydrogenase (NADP+) / methenyltetrahydrofolate cyclohydrolase: folD_2 (Athai_52090), folD_1 (Athai_27290).
3) 5,10-Methenyltetrahydrofolate <=> 10-Formyltetrahydrofolate. 5,10-Methenyltetrahydrofolate + H2O <=> 10-Formyltetrahydrofolate + H+ (R01655, EC 3.5.4.9). Catalysed by methylenetetrahydrofolate dehydrogenase (NADP+) / methenyltetrahydrofolate cyclohydrolase: folD_2, folD_1; methenyltetrahydrofolate cyclohydrolase: Athai_27280.
4) 10-Formyltetrahydrofolate <=> Tetrahydrofolate. Reaction R00943. No gene is listed for this step.

## Further reactions
  5-Methyltetrahydrofolate <=> Tetrahydrofolate. 5-Methyltetrahydrofolate + L-Homocysteine <=> Tetrahydrofolate + L-Methionine (R00946, EC 2.1.1.13). Catalysed by 5-methyltetrahydrofolate--homocysteine methyltransferase: metH (Athai_31540).
  Tetrahydrofolate <=> 5,10-Methylenetetrahydrofolate. [Protein]-S8-aminomethyldihydrolipoyllysine + Tetrahydrofolate <=> Dihydrolipoylprotein + 5,10-Methylenetetrahydrofolate + Ammonia (R04125, EC 2.1.2.10). Catalysed by glycine cleavage system T protein (aminomethyltransferase): gcvT (Athai_37430).
  5,10-Methylenetetrahydrofolate <=> Tetrahydrofolate. 5,10-Methylenetetrahydrofolate + dUMP + NADPH + H+ <=> Tetrahydrofolate + dTMP + NADP+ (R06613, EC 2.1.1.148). Catalysed by thymidylate synthase (FAD): thyX (Athai_23880).
  5,10-Methylenetetrahydrofolate => 5-Methyltetrahydrofolate. 5-Methyltetrahydrofolate + NAD+ <=> 5,10-Methylenetetrahydrofolate + NADH + H+ (R07168, EC 1.5.1.54). Catalysed by methylenetetrahydrofolate reductase (NADH): Athai_24250.
  5,10-Methenyltetrahydrofolate => Folinic acid. Folinic acid <=> 5,10-Methenyltetrahydrofolate + H2O (R02300, EC 2.1.2.10). Catalysed by glycine cleavage system T protein (aminomethyltransferase): gcvT.
  Folinic acid => 5,10-Methenyltetrahydrofolate. ATP + Folinic acid + H+ <=> ADP + Orthophosphate + 5,10-Methenyltetrahydrofolate (R02301, EC 6.3.3.2). Catalysed by 5-formyltetrahydrofolate cyclo-ligase: Athai_04240.
  5,10-Methenyltetrahydrofolate => Tetrahydrofolate. 5'-Phosphoribosylglycinamide + 5,10-Methenyltetrahydrofolate + H2O <=> 5'-Phosphoribosyl-N-formylglycinamide + Tetrahydrofolate (R04326, EC 2.1.2.2). Catalysed by phosphoribosylglycinamide formyltransferase 1: purN (Athai_52340).
  10-Formyltetrahydrofolate => Tetrahydrofolate. L-Methionyl-tRNA + 10-Formyltetrahydrofolate <=> Tetrahydrofolate + N-Formylmethionyl-tRNA (R03940, EC 2.1.2.9). Catalysed by methionyl-tRNA formyltransferase: fmt (Athai_28160).
  10-Formyltetrahydrofolate <=> Tetrahydrofolate. 10-Formyltetrahydrofolate + 5'-Phosphoribosylglycinamide <=> Tetrahydrofolate + 5'-Phosphoribosyl-N-formylglycinamide (R04325, EC 2.1.2.2). Catalysed by phosphoribosylglycinamide formyltransferase 1: purN.
  10-Formyltetrahydrofolate <=> Tetrahydrofolate. 10-Formyltetrahydrofolate + 1-(5'-Phosphoribosyl)-5-amino-4-imidazolecarboxamide <=> Tetrahydrofolate + 1-(5'-Phosphoribosyl)-5-formamido-4-imidazolecarboxamide (R04560, EC 2.1.2.3). Catalysed by phosphoribosylaminoimidazolecarboxamide formyltransferase / IMP cyclohydrolase: purH (Athai_52330).

The pathway described above: One carbon pool by folate - Actinocatenispora thailandica
KEGG pathway atl00670
Class: Metabolism > Metabolism of cofactors and vitamins

## Modules complete in this genome
  Methionine degradation (M00035)
  Cysteine biosynthesis, homocysteine + serine => cysteine (M00338)
  Glycine cleavage system (M00621)
